Urate degradation in Tortispora caseinolytica NRRL Y-17796

Class: Purine metabolism. Proteins placed by automatic annotation (unreviewed entries).

Sub-pathway: (S)-allantoin from urate
Step 1 of 3: factor independent urate hydroxylase (EC 1.7.3.3). Genes: CANCADRAFT_45103 (A0A1E4TA39)
  urate + O2 + H2O = 5-hydroxyisourate + H2O2 [RHEA:21368]
